Alanine and aspartate metabolism in Dialister micraerophilus DSM 19965
Subsystem of AGORA2 Dialister micraerophilus DSM 19965, a genome-scale metabolic model of Dialister micraerophilus DSM 19965, version 2.01. It holds 5 reactions and 4 genes.

reaction | equation | compartment | EC | gene rule | PMID
ALAR: Alanine Racemase | L-alanine ⇌ D-alanine | cytosol | 5.1.1.1 | HMPREF9083_RS01250 | -
ALAALA: D-alanine--D-alanine ligase (EC 6.3.2.4) | 2 D-alanine + ATP → ADP + D-Alanyl-D-alanine + H+ + phosphate | cytosol | 6.3.2.4 | - | -
r0127: L-Asparagine Amidohydrolase / Cyanoamino Acid Metabolism / Nitrogen Metabolism Ec:3.5.1.1 Ec:3.5.1.38 | L-asparagine + H2O → L-aspartate + Ammonium | cytosol | 3.5.1.38 | HMPREF9083_RS01765 | -
ASPT: L-aspartase | L-aspartate → Fumarate + Ammonium | cytosol | 4.3.1.1 | HMPREF9083_RS03085 | -
ASPTA: Aspartate Transaminase | 2-Oxoglutarate + L-aspartate ⇌ L-glutamate + Oxaloacetate | cytosol | 2.6.1.1 | HMPREF9083_RS04640 | -

Genes: HMPREF9083_RS01250, HMPREF9083_RS03085, HMPREF9083_RS04640, HMPREF9083_RS01765